Prephenate biosynthesis in Endomicrobium proavitum

Class: Metabolic intermediate biosynthesis. Proteins placed by automatic annotation (unreviewed entries).

Sub-pathway: prephenate from chorismate
Step 1 of 1: chorismate mutase (EC 5.4.99.5); prephenate dehydratase (EC 4.2.1.51). Genes: pheA (Epro_1270, A0A0G3WMD5)
  chorismate = prephenate [RHEA:13897]
  prephenate + H(+) = 3-phenylpyruvate + CO2 + H2O [RHEA:21648]
